Organism: Petunia axillaris
Source: MapMan bin assignment (PLAZA 5.0)

Genes assigned to this bin (1):
- Peaxi162Scf00071g00239

MapMan bin: Cell wall organisation > cutin and suberin > cutin polyester biosynthesis > cutin synthase (CD)
Identifier: 21.9.5.2
Parent bin: Cell wall organisation > cutin and suberin > cutin polyester biosynthesis
